Organism: Melaminivora suipulveris. Proteins placed by automatic annotation (unreviewed entries).

Sub-pathway: phosphatidylethanolamine from CDP-diacylglycerol
Step 2 of 2: phosphatidylserine decarboxylase (EC 4.1.1.65). Genes: psd (C6568_16180, A0A2R3QFP5)
  a 1,2-diacyl-sn-glycero-3-phospho-L-serine + H(+) = a 1,2-diacyl-sn-glycero-3-phosphoethanolamine + CO2 [RHEA:20828]

Pathway: phosphatidylethanolamine biosynthesis (phospholipid metabolism) in Melaminivora suipulveris.
